Clusters of the STRING functional association network
Organism: Felis catus

Mixed, incl. Domain of unknown function with conserved HDNR motif, and Stathmin family: TMEM253, CA2H3orf84, KNCN, AP5B1, STMND1
Mixed, incl. Neurabin-like family, and F-box only protein 34/46: TMEM240, LOC101082733, SAMD14, PPP1R9B, BHMG1, FBXO46
Mixed, incl. MOB kinase activator family, and TRAF-like zinc-finger: CCDC28B, FBXO30, LOC101093190, CC1H2orf88, OR4L1, MOB3A, MOB3B, LOC101094677, ENSFCAP00000042771, PKIG, PHF13, TMEM234, FAM171B, TXNDC15, LOC101080977
Mixed, incl. TRAF-like zinc-finger, and Coiled-coil domain-containing protein 28: CCDC28B, FBXO30, CC1H2orf88, MOB3B, TMEM234
Mixed, incl. Uncharacterised protein family UPF0560, and Bitter taste receptor activity: LOC101093190, OR4L1, LOC101094677, ENSFCAP00000042771, FAM171B, LOC101080977
Mostly uncharacterized, incl. Transmembrane protein 255, and Translation machinery associated TMA7: SLC35E4, ARL6IP4, SERINC4, M3W6P8_FELCA, ANKUB1, MAB21L4, M3WEW9_FELCA, CDC42BPG, OR5M3, MROH2A, PLEKHF1, LOC101089527, STBD1, KIAA0825, MROH9, OR4C16, SERF2, ENSFCAP00000027673, C1orf122, TMEFF2, PHF14, C18orf21, TMEM255B, ENSFCAP00000030429, ARHGAP33, OR4C11, ENSFCAP00000039103, PRSS22, LOC101091653, SUB1, LOC101092143, LRRC75A, C1orf21, TMA7, ENSFCAP00000049360, ENSFCAP00000050565, TMEM255A, C8orf89, OR6C1, ENSFCAP00000058440
Mixed, incl. Translation machinery associated TMA7, and Small EDRK-rich factor-like, N-terminal: ARL6IP4, SERINC4, M3WEW9_FELCA, OR5M3, MROH2A, PLEKHF1, LOC101089527, MROH9, OR4C16, SERF2, ENSFCAP00000027673, C1orf122, ENSFCAP00000030429, OR4C11, ENSFCAP00000039103, PRSS22, LOC101091653, SUB1, LOC101092143, LRRC75A, TMA7, ENSFCAP00000049360, ENSFCAP00000050565, C8orf89, OR6C1, ENSFCAP00000058440
Mixed, incl. Maestro heat-like repeat-containing protein, and Phafin, PH domain: M3WEW9_FELCA, OR5M3, MROH2A, PLEKHF1, LOC101089527, MROH9, OR4C16, OR4C11, ENSFCAP00000039103, PRSS22, OR6C1
Mixed, incl. Small EDRK-rich factor 1/2, and Maestro heat-like repeat-containing protein: M3WEW9_FELCA, OR5M3, MROH2A, LOC101089527, MROH9, ENSFCAP00000039103
Mixed, incl. Translation machinery associated TMA7, and ssDNA-binding transcriptional regulator: ARL6IP4, SERINC4, SERF2, C1orf122, ENSFCAP00000030429, SUB1, LRRC75A, TMA7, ENSFCAP00000049360, ENSFCAP00000050565, ENSFCAP00000058440
ssDNA-binding transcriptional regulator, and Translation machinery associated TMA7: ARL6IP4, SUB1, TMA7, ENSFCAP00000049360, ENSFCAP00000050565
Mixed, incl. E3 ubiquitin-protein ligase HECW, C2 domain, and Ganglioside GM1 binding: OR10G3, TOX4, HECW2, EPDR1, LOC101094291
Mixed, incl. Transmembrane protein 255, and Negative regulation of integrin biosynthetic process: SLC35E4, ANKUB1, CDC42BPG, STBD1, KIAA0825, TMEFF2, PHF14, C18orf21, TMEM255B, ARHGAP33, C1orf21, TMEM255A
Mixed, incl. Negative regulation of integrin biosynthetic process, and Mesenchymal cell proliferation involved in lung development: CDC42BPG, STBD1, KIAA0825, TMEFF2, PHF14, C18orf21, ARHGAP33
Transmembrane protein 255, and UAA transporter family: SLC35E4, ANKUB1, TMEM255B, C1orf21, TMEM255A
Mostly uncharacterized, incl. Microtubule-associated protein Jupiter, and Glycosyltransferase family 6: ZBTB48, FBXO34, STK11IP, M3WFW5_FELCA, SMCO3, MDFIC2, SMIM18, TEX49, M3X3U2_FELCA, ERICH2, M3X7U7_FELCA, SYT13, LENEP, UMAD1, SPPL2C, GPR82, ENSFCAP00000031228, CD1H11orf97, PLPP6, ZNF853, EDRF1, AKAIN1, CPTP, FAM229A, C1orf87, JPT2, GLT6D1, SOGA3, JPT1, MTCP1, GPR182, SPPL2B, ENSFCAP00000062128
Mostly uncharacterized, incl. Microtubule-associated protein Jupiter, and UMA domain: FBXO34, M3WFW5_FELCA, SMCO3, MDFIC2, SMIM18, TEX49, SYT13, UMAD1, GPR82, CD1H11orf97, PLPP6, ZNF853, EDRF1, AKAIN1, FAM229A, C1orf87, JPT2, SOGA3, JPT1, MTCP1, GPR182, ENSFCAP00000062128
Mixed, incl. Microtubule-associated protein Jupiter, and FAM229 protein: FBXO34, M3WFW5_FELCA, SMCO3, SYT13, GPR82, PLPP6, EDRF1, FAM229A, C1orf87, JPT2, SOGA3, JPT1, MTCP1, GPR182
Microtubule-associated protein Jupiter, and F-box only protein 34/46: FBXO34, M3WFW5_FELCA, SMCO3, SYT13, JPT2, JPT1
Mixed, incl. MyoD family inhibitor/MyoD family inhibitor domain-containing protein, and Ciliary base: MDFIC2, TEX49, CD1H11orf97, ZNF853, AKAIN1
Mixed, incl. Glycosyltransferase family 6, and Peptidase A22B, signal peptide peptidase: ZBTB48, STK11IP, M3X3U2_FELCA, ERICH2, M3X7U7_FELCA, SPPL2C, ENSFCAP00000031228, CPTP, GLT6D1, SPPL2B
Glycosyltransferase family 6, and Glutamate-rich protein 2: ERICH2, M3X7U7_FELCA, SPPL2C, ENSFCAP00000031228, GLT6D1
Mostly uncharacterized, incl. FAM75 family, and FAM150 family: CXHXorf58, LRRC75B, CA2H19orf57, TEX45, CA2H19orf67, TMEM31, BTBD18, TMEM244, CE2H19orf81, SLC35G6, ENSFCAP00000041524, DBNDD2, TGFBR3L, TRPC5OS, ALKAL1, FAM240C, C1orf232, TMEM178B, EDDM13, LDLRAD2, ENSFCAP00000048212, IQCF3, SMIM28, C3orf85, SMLR1, SMIM41, LOC101096613, LOC101091410, ENSFCAP00000053940, ENSFCAP00000055108, SMIM31, OR2AT4, LOC101097105
Mostly uncharacterized, incl. FAM150 family, and Integral membrane protein SYS1-related: CA2H19orf57, TEX45, CA2H19orf67, BTBD18, TMEM244, SLC35G6, TGFBR3L, ALKAL1, FAM240C, C1orf232, EDDM13, ENSFCAP00000048212, IQCF3, SMIM28, C3orf85, SMIM41, SMIM31
Mixed, incl. FAM150 family, and Transforming growth factor beta receptor activity, type III: CA2H19orf67, BTBD18, SLC35G6, TGFBR3L, ALKAL1
Mixed, incl. TET1,2,3 and TDG demethylate DNA, and mRNA Editing: MAP3K4, DNMT3L, ASXL1, SH2B3, DNMT3A, APOBEC2, SETBP1, CA5B, APOBEC1, UHRF1, APOBEC4, TET1, GADD45B, PROX1, CCDC92, M3X390_FELCA, ADARB1, TET2-2, TET3, GADD45A, PHF6, A1CF, TDG, SH2B1, DNMT1, GADD45G, ADAT1, DNMT3B, U2AF1, ZNF865, TET2, U2AF1L4, ADAT2
Mixed, incl. TET1,2,3 and TDG demethylate DNA, and U2 auxiliary factor small subunit: MAP3K4, DNMT3L, ASXL1, SH2B3, DNMT3A, SETBP1, CA5B, UHRF1, TET1, GADD45B, PROX1, CCDC92, M3X390_FELCA, ADARB1, TET2-2, TET3, GADD45A, PHF6, TDG, SH2B1, DNMT1, GADD45G, DNMT3B, U2AF1, ZNF865, TET2, U2AF1L4
Mixed, incl. Reprimo family: C1orf232, EDDM13, ENSFCAP00000048212, SMIM41, SMIM31
Mixed, incl. U2 auxiliary factor small subunit, and 5-methylcytosine metabolic process: ASXL1, SETBP1, CA5B, PROX1, M3X390_FELCA, TET2-2, PHF6, U2AF1, ZNF865, TET2, U2AF1L4
Mostly uncharacterized, incl. Transmembrane protein 178A/B, and Pre-mRNA-splicing factor Cwc2/Slt11: CXHXorf58, LRRC75B, TMEM31, CE2H19orf81, ENSFCAP00000041524, DBNDD2, TRPC5OS, TMEM178B, LDLRAD2, SMLR1, ENSFCAP00000055108, OR2AT4
Mixed, incl. Transmembrane protein 178A/B, and Dysbindin: LRRC75B, TMEM31, ENSFCAP00000041524, DBNDD2, TMEM178B, LDLRAD2, OR2AT4
Mixed, incl. Pre-mRNA-splicing factor Cwc2/Slt11: CXHXorf58, CE2H19orf81, TRPC5OS, SMLR1, ENSFCAP00000055108
U2 auxiliary factor small subunit: CA5B, M3X390_FELCA, U2AF1, ZNF865, U2AF1L4
Mostly uncharacterized, incl. Leishmanolysin, and Short transmembrane mitochondrial protein 1: C4orf50, M3WEC0_FELCA, OR51G1, ZSCAN22, IQCM, M3X5K8_FELCA, ENSFCAP00000028215, SMIM32, ZNF527, LOC101095877, ENSFCAP00000038242, ENSFCAP00000038447, RNF225, LMLN2, REELD1, PERCC1, ZNF460, C14orf132, RNF227, ENSFCAP00000047207, VSIG10L2, CLEC20A, ENSFCAP00000053258, OR5AP2, LRRC53, LOC102900118, ENSFCAP00000056617, ENSFCAP00000061189, ENSFCAP00000062205
Mostly uncharacterized, incl. Short transmembrane mitochondrial protein 1, and Reeler domain: C4orf50, M3WEC0_FELCA, OR51G1, ENSFCAP00000028215, SMIM32, ZNF527, LOC101095877, ENSFCAP00000038242, ENSFCAP00000038447, REELD1, PERCC1, ZNF460, C14orf132, RNF227, ENSFCAP00000047207, VSIG10L2, LRRC53, ENSFCAP00000061189, ENSFCAP00000062205
Mostly uncharacterized, incl. Reeler domain, and Signal transduction by L1: C4orf50, OR51G1, SMIM32, ZNF527, REELD1, PERCC1, ZNF460, RNF227, VSIG10L2, LRRC53, ENSFCAP00000062205
Mixed, incl. Reeler domain, and Zinc finger, RING-type, eukaryotic: SMIM32, ZNF527, REELD1, ZNF460, RNF227, LRRC53
Mixed, incl. Signal transduction by L1, and Enteroendocrine cell differentiation: C4orf50, OR51G1, PERCC1, VSIG10L2, ENSFCAP00000062205
Mixed, incl. Dynein: M3WEC0_FELCA, ENSFCAP00000028215, ENSFCAP00000038242, ENSFCAP00000038447, ENSFCAP00000047207
Mixed, incl. Leishmanolysin, and PNMA: IQCM, M3X5K8_FELCA, LMLN2, CLEC20A, OR5AP2, LOC102900118, ENSFCAP00000056617
